Pathway: Benzoate degradation - Paenibacillus yonginensis
KEGG pathway pyg00362
Organism: Paenibacillus yonginensis (Prokaryotes > Bacteria > Bacilli > Paenibacillus)
The steps and any description are KEGG's general ones. This genome's genes are matched to them by orthology.
Class: Metabolism > Xenobiotics biodegradation and metabolism

[Reactions]
- Cyclohexane-1-carboxylate => trans-4-Hydroxycyclohexanecarboxylate. Cyclohexane-1-carboxylate + 2 Reduced ferredoxin + Oxygen + 2 H+ <=> trans-4-Hydroxycyclohexanecarboxylate + 2 Oxidized ferredoxin + H2O (R13327, EC 1.14.15.40). Catalysed by ferredoxin, 2Fe-2S: AWM70_09895.
- 4-Hydroxy-2-oxopentanoate => Acetaldehyde + Pyruvate. Acetaldehyde + Pyruvate <=> 4-Hydroxy-2-oxopentanoate (R00750, EC 4.1.3.39). Catalysed by 4-hydroxy 2-oxovalerate aldolase: AWM70_02710.
- 2-Carboxy-2,5-dihydro-5-oxofuran-2-acetate <=> 2-Oxo-2,3-dihydrofuran-5-acetate. 2-Carboxy-2,5-dihydro-5-oxofuran-2-acetate <=> 2-Oxo-2,3-dihydrofuran-5-acetate + CO2 (R03470, EC 4.1.1.44). Catalysed by 4-carboxymuconolactone decarboxylase: AWM70_09170.
- (S)-3-Hydroxybutanoyl-CoA => Acetoacetyl-CoA. (S)-3-Hydroxybutanoyl-CoA + NADP+ <=> Acetoacetyl-CoA + NADPH + H+ (R01976, EC 1.1.1.157). Catalysed by 3-hydroxybutyryl-CoA dehydrogenase: AWM70_09630.
